Organism: Sulfuricaulis limicola. Proteins placed by automatic annotation (unreviewed entries).

Sub-pathway: L-tryptophan from chorismate
Step 1 of 5: anthranilate synthase (EC 4.1.3.27). Genes: trpE (SCL_2362, A0A1B4XIM8)
  chorismate + L-glutamine = anthranilate + pyruvate + L-glutamate + H(+) [RHEA:21732]
Step 2 of 5: anthranilate phosphoribosyltransferase (EC 2.4.2.18). Genes: trpD (SCL_2359, A0A1B4XIK8)
  N-(5-phospho-beta-D-ribosyl)anthranilate + diphosphate = 5-phospho-alpha-D-ribose 1-diphosphate + anthranilate [RHEA:11768]
Step 3 of 5: phosphoribosylanthranilate isomerase (EC 5.3.1.24). Genes: trpF (SCL_0578, A0A1B4XDM4)
  N-(5-phospho-beta-D-ribosyl)anthranilate = 1-(2-carboxyphenylamino)-1-deoxy-D-ribulose 5-phosphate [RHEA:21540]
Step 4 of 5: indole-3-glycerol-phosphate synthase (EC 4.1.1.48). Genes: trpC (SCL_2358, A0A1B4XIK7)
  1-(2-carboxyphenylamino)-1-deoxy-D-ribulose 5-phosphate + H(+) = (1S,2R)-1-C-(indol-3-yl)glycerol 3-phosphate + CO2 + H2O [RHEA:23476]
Step 5 of 5: tryptophan synthase (EC 4.2.1.20). Genes: trpB (SCL_0276, A0A1B4XCR5), trpB (SCL_0579, A0A1B4XDL9), trpA (SCL_0580, A0A1B4XDP6)
  (1S,2R)-1-C-(indol-3-yl)glycerol 3-phosphate + L-serine = D-glyceraldehyde 3-phosphate + L-tryptophan + H2O [RHEA:10532]

Pathway: L-tryptophan biosynthesis (amino-acid biosynthesis) in Sulfuricaulis limicola.
